One subsystem of EMBL GEMs Saccharicrinis fermentans DSM 9555 JCM 21142, a genome-scale metabolic model of Saccharicrinis fermentans DSM 9555 JCM 21142: 3 reactions and 3 genes.
The model file names no subsystems; reactions are grouped by the subsystem or pathway that their identifiers have in BiGG, VMH, KEGG or MetaCyc, so a group may be only a fragment of its pathway.

reaction | equation | compartment | EC | gene rule | PMID
ACP1 FMN | FMN + H2O → Phosphate + Riboflavin | cytosol | 3.1.3.2 | WP_027471913.1 | -
GTP cyclohydrolase II | GTP + 3 H2O → Formate + 2 H+ + Diphosphate + 2 5 Diamino 6 hydroxy 4 5 phosphoribosylamino pyrimidine | cytosol | - | WP_027470300.1 | -
Diaminohydroxyphosphoribosylaminopyrimidine deaminase | H+ + H2O + 2 5 Diamino 6 hydroxy 4 5 phosphoribosylamino pyrimidine → 5-Amino-6-(5'-phosphoribosylamino)uracil + Ammonium | cytosol | - | WP_027472811.1 | -

Genes: WP_027471913.1, WP_027472811.1, WP_027470300.1

Subsystem: Riboflavin metabolism